Biotin biosynthesis in Rasiella rasia RR4-40

Genome GCF_011044175.1 (Bacteroidota); 7 of 8 orthologous groups present.

- UbiE, Ubiquinone/menaquinone biosynthesis C-methylase UbiE/MenG (COG2226): G5B37_RS00260 (WP_164678051.1, 222 aa), G5B37_RS05735 (WP_164679106.1, 246 aa), G5B37_RS07515 (WP_164679430.1, 322 aa), G5B37_RS09500 (WP_164679800.1, 270 aa), G5B37_RS12475 (WP_164680358.1, 294 aa), G5B37_RS12890 (WP_164680436.1, 243 aa), G5B37_RS13045 (WP_164680466.1, 254 aa)
- CypX, Cytochrome P450 (COG2124; EC 1.14.14.46): G5B37_RS11390 (WP_164680152.1, 445 aa)
- BioF, 7-keto-8-aminopelargonate synthetase (COG0156; EC 2.3.1.47): G5B37_RS03255 (WP_164678644.1, 419 aa), G5B37_RS08300 (WP_164679574.1, 380 aa), G5B37_RS09675 (WP_164679834.1, 399 aa)
- BioA, Adenosylmethionine-8-amino-7-oxononanoate aminotransferase (COG0161; EC 2.6.1.62): G5B37_RS08285 (WP_263649771.1, 425 aa)
- BioD, Dethiobiotin synthetase (COG0132; EC 6.3.3.3): G5B37_RS08295 (WP_164679573.1, 208 aa)
- BioB, Biotin synthase (COG0502; EC 2.8.1.6): G5B37_RS08275 (WP_164679571.1, 363 aa)
- BirA2, Biotin-protein ligase (COG0340; EC 6.3.4.15): G5B37_RS13300 (WP_164680514.1, 243 aa)
Not found in this genome: BioW (COG1424)
